# Solute transport > carrier-mediated transport > APC superfamily

Organism: Zostera marina
Source: MapMan bin assignment (PLAZA 5.0)

Solute transport > carrier-mediated transport > APC superfamily > SulP family (7):
Zosma01g05910, Zosma01g16740, Zosma01g22740, Zosma02g18800, Zosma06g08590, Zosma06g16900, Zosma06g24860

Solute transport > carrier-mediated transport > APC superfamily > metal cation transporter (NRAMP) (7):
Zosma02g04720, Zosma03g05660, Zosma01g01520, Zosma01g35590, Zosma06g22220, Zosma06g20860, Zosma01g01500

Solute transport > carrier-mediated transport > APC superfamily > potassium cation transporter (HAK/KUP/KT) (12):
- Zosma02g18650
- Zosma02g21690
- Zosma03g22640
- Zosma03g26970
- Zosma03g33980
- Zosma05g19720
- Zosma05g20110
- Zosma05g29890
- Zosma06g04450
- Zosma06g16560
- Zosma06g27210
- Zosma14g00100

Solute transport > carrier-mediated transport > APC superfamily > NCS-1 family (1):
- Zosma01g11020

Solute transport > carrier-mediated transport > APC superfamily > NCS-2 family (10):
- Zosma03g26920
- Zosma01g11350
- Zosma03g17600
- Zosma03g04240
- Zosma01g19210
- Zosma04g07880
- Zosma05g24510
- Zosma03g04460
- Zosma05g28990
- Zosma02g05310

Solute transport > carrier-mediated transport > APC superfamily > AAAP family (38):
- Zosma05g21120
- Zosma05g06860
- Zosma02g04380
- Zosma04g24850
- Zosma05g18650
- Zosma04g16270
- Zosma01g26870
- Zosma05g22110
- Zosma06g25680
- Zosma05g13810
- Zosma05g24210
- Zosma06g02820
- Zosma04g15520
- Zosma02g20350
- Zosma02g10140
- Zosma05g16160
- Zosma01g39570
- Zosma01g40860
- Zosma03g20810
- Zosma05g30990
- Zosma02g06850
- Zosma02g23200
- Zosma02g20780
- Zosma03g26590
- Zosma02g04620
- Zosma05g24160
- Zosma06g15870
- Zosma02g24710
- Zosma04g23810
- Zosma04g19640
- Zosma04g04820
- Zosma06g26960
- Zosma04g22950
- Zosma02g19630
- Zosma05g11040
- Zosma03g29300
- Zosma01g30880
- Zosma03g27910

Solute transport > carrier-mediated transport > APC superfamily > APC family (9):
- Zosma256g00020
- Zosma02g06910
- Zosma04g19340
- Zosma05g32920
- Zosma01g21740
- Zosma04g16640
- Zosma03g23710
- Zosma06g05400
- Zosma06g18010

Solute transport > carrier-mediated transport > APC superfamily > borate transporter (BOR) (2):
Zosma01g07870 Zosma05g26020

Solute transport > carrier-mediated transport > APC superfamily > proton:urea symporter (DUR) (1):
- Zosma06g20130

Solute transport > carrier-mediated transport > APC superfamily > aromatic amino acid transporter (HAAAP) (3):
Zosma02g19000, Zosma02g24420, Zosma05g22350

Solute transport > carrier-mediated transport > APC superfamily > cation:chloride co-transporter (CCC) (2):
Zosma02g24990, Zosma03g22210

Identifier: 24.2.3
Parent bin: Solute transport > carrier-mediated transport
Child terms with annotated genes: Solute transport > carrier-mediated transport > APC superfamily > SulP family (7); Solute transport > carrier-mediated transport > APC superfamily > metal cation transporter (NRAMP) (7); Solute transport > carrier-mediated transport > APC superfamily > potassium cation transporter (HAK/KUP/KT) (12); Solute transport > carrier-mediated transport > APC superfamily > NCS-1 family (1); Solute transport > carrier-mediated transport > APC superfamily > NCS-2 family (10); Solute transport > carrier-mediated transport > APC superfamily > AAAP family (38); Solute transport > carrier-mediated transport > APC superfamily > APC family (9); Solute transport > carrier-mediated transport > APC superfamily > borate transporter (BOR) (2); Solute transport > carrier-mediated transport > APC superfamily > proton:urea symporter (DUR) (1); Solute transport > carrier-mediated transport > APC superfamily > aromatic amino acid transporter (HAAAP) (3); Solute transport > carrier-mediated transport > APC superfamily > cation:chloride co-transporter (CCC) (2)
